# Protein modification > phosphorylation > STE protein kinase superfamily > protein kinase (MAP3K-WNK)

Organism: Hordeum vulgare
Source: MapMan bin assignment (PLAZA 5.0)

Genes assigned to this bin (6):
- Horvu_MOREX_1H01G026600
- Horvu_MOREX_2H01G243900
- Horvu_MOREX_2H01G255600
- Horvu_MOREX_5H01G254700
- Horvu_MOREX_5H01G484500
- Horvu_MOREX_6H01G387800

Identifier: 18.4.2.4
Parent bin: Protein modification > phosphorylation > STE protein kinase superfamily
